A KEGG organism pathway
Organism: Leptotrichia sp. oral taxon 498 (Prokaryotes > Bacteria > Fusobacteriota > Leptotrichia)
Genes are placed on KEGG's reference pathway by orthology. The organism may not use every step.

Reaction sequence 1
1. 5-Phospho-alpha-D-ribose 1-diphosphate <=> 1-(5-Phospho-D-ribosyl)-ATP. 1-(5-Phospho-D-ribosyl)-ATP + Diphosphate <=> ATP + 5-Phospho-alpha-D-ribose 1-diphosphate (R01071, EC 2.4.2.17). Catalysed by ATP phosphoribosyltransferase: BCB68_09105; ATP phosphoribosyltransferase regulatory subunit: BCB68_09110.
2. 1-(5-Phospho-D-ribosyl)-ATP => Phosphoribosyl-AMP. 1-(5-Phospho-D-ribosyl)-ATP + H2O <=> Phosphoribosyl-AMP + Diphosphate (R04035, EC 3.6.1.31). Catalysed by phosphoribosyl-AMP cyclohydrolase / phosphoribosyl-ATP pyrophosphohydrolase: BCB68_09015.
3. Phosphoribosyl-AMP => 5-(5-Phospho-D-ribosylaminoformimino)-1-(5-phosphoribosyl)-imidazole-4-carboxamide. Phosphoribosyl-AMP + H2O <=> 5-(5-Phospho-D-ribosylaminoformimino)-1-(5-phosphoribosyl)-imidazole-4-carboxamide (R04037, EC 3.5.4.19). Catalysed by phosphoribosyl-AMP cyclohydrolase / phosphoribosyl-ATP pyrophosphohydrolase: BCB68_09015.
4. 5-(5-Phospho-D-ribosylaminoformimino)-1-(5-phosphoribosyl)-imidazole-4-carboxamide <=> N-(5'-Phospho-D-1'-ribulosylformimino)-5-amino-1-(5''-phospho-D-ribosyl)-4-imidazolecarboxamide (R04640, EC 5.3.1.16). Catalysed by phosphoribosylformimino-5-aminoimidazole carboxamide ribotide isomerase: BCB68_09030.
5. N-(5'-Phospho-D-1'-ribulosylformimino)-5-amino-1-(5''-phospho-D-ribosyl)-4-imidazolecarboxamide => D-erythro-1-(Imidazol-4-yl)glycerol 3-phosphate. N-(5'-Phospho-D-1'-ribulosylformimino)-5-amino-1-(5''-phospho-D-ribosyl)-4-imidazolecarboxamide + L-Glutamine <=> D-erythro-1-(Imidazol-4-yl)glycerol 3-phosphate + 1-(5'-Phosphoribosyl)-5-amino-4-imidazolecarboxamide + L-Glutamate (R04558, EC 4.3.2.10). Catalysed by imidazole glycerol-phosphate synthase subunit HisF: BCB68_09025; imidazole glycerol-phosphate synthase subunit HisH: BCB68_09040.
6. D-erythro-1-(Imidazol-4-yl)glycerol 3-phosphate => 3-(Imidazol-4-yl)-2-oxopropyl phosphate. D-erythro-1-(Imidazol-4-yl)glycerol 3-phosphate <=> 3-(Imidazol-4-yl)-2-oxopropyl phosphate + H2O (R03457, EC 4.2.1.19). Catalysed by imidazoleglycerol-phosphate dehydratase: BCB68_09060, BCB68_09080.
7. 3-(Imidazol-4-yl)-2-oxopropyl phosphate <=> L-Histidinol phosphate. L-Histidinol phosphate + 2-Oxoglutarate <=> 3-(Imidazol-4-yl)-2-oxopropyl phosphate + L-Glutamate (R03243, EC 2.6.1.9). Catalysed by histidinol-phosphate aminotransferase: BCB68_09070, BCB68_09090.
8. L-Histidinol phosphate => L-Histidinol. L-Histidinol phosphate + H2O <=> L-Histidinol + Orthophosphate (R03013, EC 3.1.3.15). Catalysed by histidinol-phosphatase (PHP family): BCB68_08015, BCB68_08900.
9. L-Histidinol => L-Histidinal. L-Histidinol + NAD+ <=> L-Histidinal + NADH + H+ (R03012, EC 1.1.1.23). Catalysed by histidinol dehydrogenase: BCB68_09100.
10. L-Histidinal => L-Histidine. L-Histidinal + H2O + NAD+ <=> L-Histidine + NADH + H+ (R01163, EC 1.1.1.23). Catalysed by histidinol dehydrogenase: BCB68_09100.

The pathway described above: Histidine metabolism - Leptotrichia sp. oral taxon 498
KEGG pathway leq00340
Class: Metabolism > Amino acid metabolism

Modules complete in this genome
* Histidine biosynthesis, PRPP => histidine (M00026)
